D-alanine biosynthesis in Novosphingobium nitrogenifigens DSM 19370

Class: Amino-acid biosynthesis. Proteins placed by automatic annotation (unreviewed entries).

Sub-pathway: D-alanine from L-alanine
Step 1 of 1: alanine racemase (EC 5.1.1.1). Genes: Y88_3319 (F1ZBT5)
  L-alanine = D-alanine [RHEA:20249]
